# ST14
Organism: Homo sapiens

Predicted complexes listed under this subunit:
- LIPT2, SEMA3D, WNT11, FRRS1, SERPINI1, ST14 [hu.MAP3]